# Cytoskeleton organisation > microtubular network > microtubule Tubulin heterodimer formation > Augmin gamma-Tubulin Ring Complex recruiting complex

Organism: Erigeron canadensis
Source: MapMan bin assignment (PLAZA 5.0)

Cytoskeleton organisation > microtubular network > microtubule Tubulin heterodimer formation > Augmin gamma-Tubulin Ring Complex recruiting complex > component AUG1 (1):
- ECA236G0163

Cytoskeleton organisation > microtubular network > microtubule Tubulin heterodimer formation > Augmin gamma-Tubulin Ring Complex recruiting complex > accessory component GIP1 (2):
ECA238G3634, ECA248G3900

Cytoskeleton organisation > microtubular network > microtubule Tubulin heterodimer formation > Augmin gamma-Tubulin Ring Complex recruiting complex > component AUG2 (2):
- ECA234G0510
- ECA240G4712

Cytoskeleton organisation > microtubular network > microtubule Tubulin heterodimer formation > Augmin gamma-Tubulin Ring Complex recruiting complex > component AUG3 (1):
- ECA248G3210

Cytoskeleton organisation > microtubular network > microtubule Tubulin heterodimer formation > Augmin gamma-Tubulin Ring Complex recruiting complex > component AUG4 (1):
- ECA240G0357

Cytoskeleton organisation > microtubular network > microtubule Tubulin heterodimer formation > Augmin gamma-Tubulin Ring Complex recruiting complex > component AUG5 (2):
- ECA238G0416
- ECA246G2054

Cytoskeleton organisation > microtubular network > microtubule Tubulin heterodimer formation > Augmin gamma-Tubulin Ring Complex recruiting complex > component AUG6 (1):
- ECA238G4183

Cytoskeleton organisation > microtubular network > microtubule Tubulin heterodimer formation > Augmin gamma-Tubulin Ring Complex recruiting complex > component AUG7 (1):
ECA248G0203

Cytoskeleton organisation > microtubular network > microtubule Tubulin heterodimer formation > Augmin gamma-Tubulin Ring Complex recruiting complex > component AUG8 (1):
ECA234G1172

Cytoskeleton organisation > microtubular network > microtubule Tubulin heterodimer formation > Augmin gamma-Tubulin Ring Complex recruiting complex > accessory component EDE1 (1):
ECA234G3276

Identifier: 20.1.2.2
Parent bin: Cytoskeleton organisation > microtubular network > microtubule Tubulin heterodimer formation
Child terms with annotated genes: Cytoskeleton organisation > microtubular network > microtubule Tubulin heterodimer formation > Augmin gamma-Tubulin Ring Complex recruiting complex > component AUG1 (1); Cytoskeleton organisation > microtubular network > microtubule Tubulin heterodimer formation > Augmin gamma-Tubulin Ring Complex recruiting complex > accessory component GIP1 (2); Cytoskeleton organisation > microtubular network > microtubule Tubulin heterodimer formation > Augmin gamma-Tubulin Ring Complex recruiting complex > component AUG2 (2); Cytoskeleton organisation > microtubular network > microtubule Tubulin heterodimer formation > Augmin gamma-Tubulin Ring Complex recruiting complex > component AUG3 (1); Cytoskeleton organisation > microtubular network > microtubule Tubulin heterodimer formation > Augmin gamma-Tubulin Ring Complex recruiting complex > component AUG4 (1); Cytoskeleton organisation > microtubular network > microtubule Tubulin heterodimer formation > Augmin gamma-Tubulin Ring Complex recruiting complex > component AUG5 (2); Cytoskeleton organisation > microtubular network > microtubule Tubulin heterodimer formation > Augmin gamma-Tubulin Ring Complex recruiting complex > component AUG6 (1); Cytoskeleton organisation > microtubular network > microtubule Tubulin heterodimer formation > Augmin gamma-Tubulin Ring Complex recruiting complex > component AUG7 (1); Cytoskeleton organisation > microtubular network > microtubule Tubulin heterodimer formation > Augmin gamma-Tubulin Ring Complex recruiting complex > component AUG8 (1); Cytoskeleton organisation > microtubular network > microtubule Tubulin heterodimer formation > Augmin gamma-Tubulin Ring Complex recruiting complex > accessory component EDE1 (1)
